# Protein biosynthesis > aminoacyl-tRNA synthetase activities

Organism: Beta vulgaris
Source: MapMan bin assignment (PLAZA 5.0)

Protein biosynthesis > aminoacyl-tRNA synthetase activities > alanine-tRNA ligase (2):
EL10Ac7g16954, EL10Ac9g21289

Protein biosynthesis > aminoacyl-tRNA synthetase activities > histidine-tRNA ligase (2):
EL10Ac7g16635, EL10Ac1g01273

Protein biosynthesis > aminoacyl-tRNA synthetase activities > isoleucine-tRNA ligase (2):
EL10Ac3g05575, EL10Ac9g22594

Protein biosynthesis > aminoacyl-tRNA synthetase activities > leucine-tRNA ligase (3):
EL10Ac1g00169 EL10Ac1g01012 EL10Ac8g20116

Protein biosynthesis > aminoacyl-tRNA synthetase activities > lysine-tRNA ligase (3):
EL10Ac4g10388, EL10Ac3g05985, EL10Ac3g05987

Protein biosynthesis > aminoacyl-tRNA synthetase activities > methionine-tRNA ligase (6):
EL10Ac1g00236, EL10Ac2g02652, EL10Ac2g03414, EL10Ac3g07475, EL10Ac6g14498, EL10Ac8g19256

Protein biosynthesis > aminoacyl-tRNA synthetase activities > phenylalanine-tRNA ligase (1):
EL10Ac9g22320

Protein biosynthesis > aminoacyl-tRNA synthetase activities > phenylalanine-tRNA ligase heterodimer (2):
EL10Ac6g14132, EL10Ac3g05071

Protein biosynthesis > aminoacyl-tRNA synthetase activities > proline-tRNA ligase (2):
EL10Ac3g06719 EL10Ac2g03345

Protein biosynthesis > aminoacyl-tRNA synthetase activities > serine-tRNA ligase (1):
EL10Ac1g01156

Protein biosynthesis > aminoacyl-tRNA synthetase activities > threonine-tRNA ligase (2):
EL10Ac4g09205 EL10Ac9g22967

Protein biosynthesis > aminoacyl-tRNA synthetase activities > arginine-tRNA ligase (2):
EL10Ac5g10899, EL10Ac8g18367

Protein biosynthesis > aminoacyl-tRNA synthetase activities > tryptophan-tRNA ligase (2):
EL10Ac5g11988, EL10Ac4g09810

Protein biosynthesis > aminoacyl-tRNA synthetase activities > tyrosine-tRNA ligase (2):
EL10Ac7g16931, EL10Ac7g17308

Protein biosynthesis > aminoacyl-tRNA synthetase activities > valine-tRNA ligase (3):
EL10Ac2g03165, EL10Ac5g11700, EL10Ac8g19565

Protein biosynthesis > aminoacyl-tRNA synthetase activities > asparagine-tRNA ligase (3):
EL10Ac3g05935, EL10Ac7g17985, EL10Ac9g22659

Protein biosynthesis > aminoacyl-tRNA synthetase activities > aspartate-tRNA ligase (2):
EL10Ac3g06163, EL10Ac1g00697

Protein biosynthesis > aminoacyl-tRNA synthetase activities > cysteine-tRNA ligase (2):
EL10Ac2g04181, EL10Ac6g14354

Protein biosynthesis > aminoacyl-tRNA synthetase activities > glutamine-tRNA ligase (2):
EL10Ac7g17806 EL10Ac6g14344

Protein biosynthesis > aminoacyl-tRNA synthetase activities > glutamate-tRNA ligase (4):
EL10Ac9g21557, EL10Ac3g05568, EL10Ac5g10592, EL10Ac8g19499

Protein biosynthesis > aminoacyl-tRNA synthetase activities > glutamyl-tRNA-dependent amidotransferase complex (3):
EL10Ac2g03958 EL10Ac3g06680 EL10Ac9g21024

Protein biosynthesis > aminoacyl-tRNA synthetase activities > glycine-tRNA ligase (2):
EL10Ac5g11280, EL10Ac7g18223

Identifier: 17.2
Parent bin: Protein biosynthesis
Child terms with annotated genes: Protein biosynthesis > aminoacyl-tRNA synthetase activities > alanine-tRNA ligase (2); Protein biosynthesis > aminoacyl-tRNA synthetase activities > histidine-tRNA ligase (2); Protein biosynthesis > aminoacyl-tRNA synthetase activities > isoleucine-tRNA ligase (2); Protein biosynthesis > aminoacyl-tRNA synthetase activities > leucine-tRNA ligase (3); Protein biosynthesis > aminoacyl-tRNA synthetase activities > lysine-tRNA ligase (3); Protein biosynthesis > aminoacyl-tRNA synthetase activities > methionine-tRNA ligase (6); Protein biosynthesis > aminoacyl-tRNA synthetase activities > phenylalanine-tRNA ligase (1); Protein biosynthesis > aminoacyl-tRNA synthetase activities > phenylalanine-tRNA ligase heterodimer (2); Protein biosynthesis > aminoacyl-tRNA synthetase activities > proline-tRNA ligase (2); Protein biosynthesis > aminoacyl-tRNA synthetase activities > serine-tRNA ligase (1); Protein biosynthesis > aminoacyl-tRNA synthetase activities > threonine-tRNA ligase (2); Protein biosynthesis > aminoacyl-tRNA synthetase activities > arginine-tRNA ligase (2); Protein biosynthesis > aminoacyl-tRNA synthetase activities > tryptophan-tRNA ligase (2); Protein biosynthesis > aminoacyl-tRNA synthetase activities > tyrosine-tRNA ligase (2); Protein biosynthesis > aminoacyl-tRNA synthetase activities > valine-tRNA ligase (3); Protein biosynthesis > aminoacyl-tRNA synthetase activities > asparagine-tRNA ligase (3); Protein biosynthesis > aminoacyl-tRNA synthetase activities > aspartate-tRNA ligase (2); Protein biosynthesis > aminoacyl-tRNA synthetase activities > cysteine-tRNA ligase (2); Protein biosynthesis > aminoacyl-tRNA synthetase activities > glutamine-tRNA ligase (2); Protein biosynthesis > aminoacyl-tRNA synthetase activities > glutamate-tRNA ligase (4); Protein biosynthesis > aminoacyl-tRNA synthetase activities > glutamyl-tRNA-dependent amidotransferase complex (3); Protein biosynthesis > aminoacyl-tRNA synthetase activities > glycine-tRNA ligase (2)
